Organism: Glycine max
Source: MapMan bin assignment (MapMan store resource 533)

Genes assigned to this bin (2):
- LOC100784506 (phosphatidylinositol-glycan biosynthesis class F protein)
- LOC100527266 (GPI biosynthesis protein family Pig-F)

MapMan bin: Protein modification > lipidation > glycophosphatidylinositol (GPI) anchor addition > GPI pre-assembly > phosphoethanolamine transferase-II (PIG-F)
Identifier: 18.3.4.1.7
Parent bin: Protein modification > lipidation > glycophosphatidylinositol (GPI) anchor addition > GPI pre-assembly
